One subsystem of Oribacterium_sp._NK2B42_[OrispNK2B42_FD]-draft (thh32/MiMiC2), a genome-scale metabolic model of Oribacterium sp. NK2B42: 70 reactions and 5 genes.

1. Butanoate:CoA ligase (AMP-forming), EC 6.2.1.3
   ATP + CoA + Butyrate → PPi + H+ + AMP + Butyryl-CoA  (cytosol)
   Genes: scaffold00019_19431_17932

2. butanoyl-CoA:acetyl-CoA C-butanoyltransferase, EC 2.3.1.16
   Acetyl-CoA + Butyryl-CoA ⇌ CoA + 3-Oxohexanoyl-CoA  (cytosol)
   Genes: scaffold00035_1655_498

3. (S)-Hydroxyhexanoyl-CoA:NAD+ oxidoreductase, EC 1.1.1.35
   NAD + (S)-Hydroxyhexanoyl-CoA ⇌ H+ + NADH + 3-Oxohexanoyl-CoA  (cytosol)
   Genes: scaffold00002_26389_27306

4. Palmitate:CoA ligase (AMP-forming), EC 6.2.1.3
   ATP + CoA + Palmitate → PPi + H+ + AMP + Palmitoyl-CoA  (cytosol)
   Genes: scaffold00019_19431_17932

5. (S)-3-Hydroxybutanoyl-CoA:NAD+ oxidoreductase, EC 1.1.1.35
   NAD + (S)-3-Hydroxybutyryl-CoA ⇌ H+ + NADH + Acetoacetyl-CoA  (cytosol)
   Genes: scaffold00002_26389_27306

6. (S)-3-Hydroxyhexadecanoyl-CoA:NAD+ oxidoreductase, EC 1.1.1.35
   NAD + (S)-3-Hydroxyhexadecanoyl-CoA ⇌ H+ + NADH + 3-Oxopalmitoyl-CoA  (cytosol)
   Genes: scaffold00002_26389_27306

7. myristoyl-CoA:acetylCoA C-myristoyltransferase, EC 2.3.1.16
   Acetyl-CoA + Myristoyl-CoA ⇌ CoA + 3-Oxopalmitoyl-CoA  (cytosol)
   Genes: scaffold00035_1655_468

8. (S)-3-Hydroxydodecanoyl-CoA:NAD+ oxidoreductase, EC 1.1.1.35
   NAD + (S)-3-Hydroxydodecanoyl-CoA ⇌ H+ + NADH + 3-Oxododecanoyl-CoA  (cytosol)
   Genes: scaffold00002_26389_27306

9. Decanoyl-CoA:acetyl-CoA C-acyltransferase, EC 2.3.1.16
   Acetyl-CoA + Decanoyl-CoA ⇌ CoA + 3-Oxododecanoyl-CoA  (cytosol)
   Genes: scaffold00035_1655_468

10. (S)-Hydroxydecanoyl-CoA:NAD+ oxidoreductase, EC 1.1.1.35
   NAD + (S)-Hydroxydecanoyl-CoA ⇌ H+ + NADH + 3-Oxodecanoyl-CoA  (cytosol)
   Genes: scaffold00002_26389_27306

11. Octanoyl-CoA:acetyl-CoA C-acyltransferase, EC 2.3.1.16
   Acetyl-CoA + Octanoyl-CoA ⇌ CoA + 3-Oxodecanoyl-CoA  (cytosol)
   Genes: scaffold00035_1655_468

12. (S)-Hydroxyoctanoyl-CoA:NAD+ oxidoreductase, EC 1.1.1.35
   NAD + (S)-Hydroxyoctanoyl-CoA ⇌ H+ + NADH + 3-Oxooctanoyl-CoA  (cytosol)
   Genes: scaffold00002_26389_27306

13. Hexanoyl-CoA:acetyl-CoA C-acyltransferase, EC 2.3.1.16
   Acetyl-CoA + Hexanoyl-CoA ⇌ CoA + 3-Oxooctanoyl-CoA  (cytosol)
   Genes: scaffold00035_1655_468

14. 3alpha,7alpha,24-trihydroxy-5beta-cholestanoyl-CoA:NAD+ oxidoreductase, EC 1.1.1.35
   NAD + 3alpha,7alpha,24-Trihydroxy-5beta-cholestanoyl-CoA ⇌ H+ + NADH + 3alpha,7alpha-Dihydroxy-5beta-24-oxocholestanoyl-CoA  (cytosol)
   Genes: scaffold00002_26389_27306

15. acetyl-CoA C-acyltransferase, putative / 3-ketoacyl-CoA thiolase, putative, EC 2.3.1.16
   CoA + 3alpha,7alpha-Dihydroxy-5beta-24-oxocholestanoyl-CoA → Propionyl-CoA + Chenodeoxyglycocholoyl-CoA  (cytosol)
   Genes: scaffold00035_1655_468

16. acetyl-CoA:propanoyl-CoA 2-C-acetyltransferase, EC 2.3.1.16
   Acetyl-CoA + Propionyl-CoA ⇌ CoA + 2-Methylacetoacetyl-CoA  (cytosol)
   Genes: scaffold00035_1655_468

17. 3alpha,7alpha,12alpha,24-tetrahydroxy-5beta-cholestanoyl-CoA:NAD+ oxidoreductase, EC 1.1.1.35
   NAD + 3alpha,7alpha,12alpha,24-Tetrahydroxy-5beta-cholestanoyl-CoA ⇌ H+ + NADH + 3alpha,7alpha,12alpha-Trihydroxy-5beta-24-oxocholestanoyl-CoA  (cytosol)
   Genes: scaffold00002_26389_27306

18. 3alpha,7alpha,12alpha,24-tetrahydroxy-5beta-cholestanoyl-CoA:NAD+ oxidoreductase, EC 1.1.1.35
   NAD + (24R,25R)-3alpha,7alpha,12alpha,24-Tetrahydroxy-5beta-cholestan-26- oyl-CoA ⇌ H+ + NADH + 3alpha,7alpha,12alpha-Trihydroxy-5beta-24-oxocholestanoyl-CoA  (cytosol)
   Genes: scaffold00002_26389_27306

19. rxn03796, EC 2.3.1.16
   CoA + Benzoyl acetyl-CoA ⇌ H+ + Acetyl-CoA + Benzoyl-CoA  (cytosol)
   Genes: scaffold00035_1655_468

20. Acyl-CoA:acetyl-CoA C-acyltransferase, EC 2.3.1.16
   Acetyl-CoA + Acyl-CoA ⇌ CoA + 3-Oxoacyl-CoA  (cytosol)
   Genes: scaffold00035_1655_468

21. (3S)-3-Hydroxyacyl-CoA:NAD+ oxidoreductase, EC 1.1.1.35
   NAD + (S)-3-Hydroxyacyl-CoA ⇌ H+ + NADH + 3-Oxoacyl-CoA  (cytosol)
   Genes: scaffold00002_26389_27306

22. Lauroyl-CoA:acetyl-CoA C-acyltransferase, EC 2.3.1.16
   Acetyl-CoA + Lauroyl-CoA ⇌ CoA + 3-Oxotetradecanoyl-CoA  (cytosol)
   Genes: scaffold00035_1655_468

23. (S)-3-Hydroxytetradecanoyl-CoA:NAD+ oxidoreductase, EC 1.1.1.35
   H+ + NADH + 3-Oxotetradecanoyl-CoA → NAD + (S)-3-Hydroxytetradecanoyl-CoA  (cytosol)
   Genes: scaffold00002_26389_27306

24. rxn07681, EC 2.3.1.16
   Acetyl-CoA + OPC6-CoA ⇌ CoA + 3-Oxo-OPC8-CoA  (cytosol)
   Genes: scaffold00035_1655_468

25. rxn07680, EC 1.1.1.35
   NAD + 3-Hydroxy-OPC8-CoA ⇌ H+ + NADH + 3-Oxo-OPC8-CoA  (cytosol)
   Genes: scaffold00002_26389_27306

26. rxn07685, EC 2.3.1.16
   Acetyl-CoA + OPC4-CoA ⇌ CoA + 3-Oxo-OPC6-CoA  (cytosol)
   Genes: scaffold00035_1655_468

27. rxn07684, EC 1.1.1.35
   NAD + 3-Hydroxy-OPC6-CoA ⇌ H+ + NADH + 3-Oxo-OPC6-CoA  (cytosol)
   Genes: scaffold00002_26389_27306

28. rxn07689, EC 2.3.1.16
   Acetyl-CoA + (+)-7-Isojasmonic acid CoA ⇌ CoA + 3-Oxo-OPC4-CoA  (cytosol)
   Genes: scaffold00035_1655_468

29. rxn07688, EC 1.1.1.35
   NAD + 3-Hydroxy-OPC4-CoA ⇌ H+ + NADH + 3-Oxo-OPC4-CoA  (cytosol)
   Genes: scaffold00002_26389_27306

30. rxn07727, EC 2.3.1.16
   Acetyl-CoA + (4Z,7Z,10Z,13Z,16Z,19Z)-Docosahexaenoyl-CoA ⇌ CoA + (6Z,9Z,12Z,15Z,18Z,21Z)-3-Oxotetracosahexa-6,9,12,15,18,21-enoyl-CoA  (cytosol)
   Genes: scaffold00035_1655_468

31. rxn07743, EC 2.3.1.16
   Acetyl-CoA + (4Z,7Z,10Z,13Z,16Z)-Docosapentaenoyl-CoA ⇌ CoA + (6Z,9Z,12Z,15Z,18Z)-3-Oxotetracosapenta-6,9,12,15,18-enoyl-CoA  (cytosol)
   Genes: scaffold00035_1655_468

32. 7-methyl-3-oxo-6-octenoyl-CoA:acetyl-CoA C-acyltransferase, EC 2.3.1.16
   CoA + 7-Methyl-3-oxo-6-octenoyl-CoA ⇌ Acetyl-CoA + 5-Methylhex-4-enoyl-CoA  (cytosol)
   Genes: scaffold00035_1655_468

33. 3-methylcrotonyl-CoA:acetyl-CoA C-acyltransferase, EC 2.3.1.16
   CoA + 5-Methyl-3-oxo-4-hexenoyl-CoA ⇌ H+ + Acetyl-CoA + Dimethylacryloyl-CoA  (cytosol)
   Genes: scaffold00035_1655_468

34. (3S)-3-Hydroxyacyl-CoA:NAD+ oxidoreductase, EC 1.1.1.35
   NAD + (Hydroxymethylphenyl)succinyl-CoA ⇌ H+ + NADH + Benzoylsuccinyl-CoA  (cytosol)
   Genes: scaffold00002_26389_27306

35. (S)-3-hydroxyacyl-CoA:NAD+ oxidoreductase, EC 1.1.1.157
   H+ + NADH + 3-Oxoadipyl-CoA → NAD + (3S)-3-Hydroxyadipyl-CoA  (cytosol)
   Genes: scaffold00002_26389_27306 or scaffold00061_8722_7895

36. FACOAL140(ISO), EC 6.2.1.3
   ATP + CoA + fa1 → PPi + AMP + fa1coa  (cytosol)
   Genes: scaffold00019_19431_17932

37. FACOAL150(anteiso), EC 6.2.1.3
   ATP + CoA + fa4 → PPi + AMP + fa4coa  (cytosol)
   Genes: scaffold00019_19431_17932

38. FACOAL150(ISO), EC 6.2.1.3
   ATP + CoA + fa3 → PPi + AMP + fa3coa  (cytosol)
   Genes: scaffold00019_19431_17932

39. FACOAL160(ISO), EC 6.2.1.3
   ATP + CoA + fa6 → PPi + AMP + fa6coa  (cytosol)
   Genes: scaffold00019_19431_17932

40. FACOAL170(anteiso), EC 6.2.1.3
   ATP + CoA + fa12 → PPi + AMP + fa12coa  (cytosol)
   Genes: scaffold00019_19431_17932

41. FACOAL170(ISO), EC 6.2.1.3
   ATP + CoA + fa11 → PPi + AMP + fa11coa  (cytosol)
   Genes: scaffold00019_19431_17932

42. acyl-coenzyme A ligase, EC 6.2.1.3
   ATP + CoA + Myristic acid → PPi + H+ + AMP + Myristoyl-CoA  (cytosol)
   Genes: scaffold00019_19431_17932

43. 3-hydroxy-5-methylhex-4-enoyl-CoA:NAD+ oxidoreductase, EC 1.1.1.35
   NAD + 3-Hydroxy-5-methylhex-4-enoyl-CoA ⇌ H+ + NADH + 5-Methyl-3-oxo-4-hexenoyl-CoA  (cytosol)
   Genes: scaffold00002_26389_27306

44. fatty-acid-CoA ligase (decanoate transport via vectoral Co-A coupling), EC 6.2.1.3
   ATP [cytosol] + CoA [cytosol] + H+ [extracellular space] + Decanoate [extracellular space] → PPi [cytosol] + 2 H+ [cytosol] + AMP [cytosol] + Decanoyl-CoA [cytosol]
   Genes: scaffold00019_19431_17932

45. fatty-acid-CoA ligase (dodecanoate transport via vectoral Co-A coupling), EC 6.2.1.3
   ATP [cytosol] + CoA [cytosol] + H+ [extracellular space] + ddca [extracellular space] → PPi [cytosol] + 2 H+ [cytosol] + AMP [cytosol] + Lauroyl-CoA [cytosol]
   Genes: scaffold00019_19431_17932

46. fatty-acid-CoA ligase (tetradecanoate transport via vectoral Co-A coupling), EC 6.2.1.3
   ATP [cytosol] + CoA [cytosol] + H+ [extracellular space] + Myristic acid [extracellular space] → PPi [cytosol] + 2 H+ [cytosol] + AMP [cytosol] + Myristoyl-CoA [cytosol]
   Genes: scaffold00019_19431_17932

47. fatty-acid-CoA ligase (tetradecenoate transport via vectoral Co-A coupling), EC 6.2.1.3
   ATP [cytosol] + CoA [cytosol] + H+ [extracellular space] + tetradecenoate [extracellular space] → PPi [cytosol] + H+ [cytosol] + AMP [cytosol] + Tetradecenoyl-CoA [cytosol]
   Genes: scaffold00019_19431_17932

48. fatty-acid-CoA ligase (hexadecanoate transport via vectoral Co-A coupling), EC 6.2.1.3
   ATP [cytosol] + CoA [cytosol] + H+ [extracellular space] + Palmitate [extracellular space] → PPi [cytosol] + 2 H+ [cytosol] + AMP [cytosol] + Palmitoyl-CoA [cytosol]
   Genes: scaffold00019_19431_17932

49. fatty-acid-CoA ligase (hexadecenoate transport via vectoral Co-A coupling), EC 6.2.1.3
   ATP [cytosol] + CoA [cytosol] + H+ [extracellular space] + hexadecenoate [extracellular space] → PPi [cytosol] + H+ [cytosol] + AMP [cytosol] + Hexadecenoyl-CoA [cytosol]
   Genes: scaffold00019_19431_17932

50. fatty-acid-CoA ligase (octadecanoate transport via vectoral Co-A coupling), EC 6.2.1.3
   ATP [cytosol] + CoA [cytosol] + H+ [extracellular space] + ocdca [extracellular space] → PPi [cytosol] + 2 H+ [cytosol] + AMP [cytosol] + strcoa [cytosol]
   Genes: scaffold00019_19431_17932

51. fatty-acid-CoA ligase (octadecenoate transport via vectoral Co-A coupling), EC 6.2.1.3
   ATP [cytosol] + CoA [cytosol] + H+ [extracellular space] + octadecenoate [extracellular space] → PPi [cytosol] + H+ [cytosol] + AMP [cytosol] + Octadecenoyl-CoA [cytosol]
   Genes: scaffold00019_19431_17932

52. fatty-acid-CoA ligase (hexanoate transport via vectoral Co-A coupling), EC 6.2.1.3
   ATP [cytosol] + CoA [cytosol] + H+ [extracellular space] + Hexanoate [extracellular space] → PPi [cytosol] + 2 H+ [cytosol] + AMP [cytosol] + Hexanoyl-CoA [cytosol]
   Genes: scaffold00019_19431_17932

53. fatty-acid-CoA ligase (octanoate transport via vectoral Co-A coupling), EC 6.2.1.3
   ATP [cytosol] + CoA [cytosol] + H+ [extracellular space] + octanoate [extracellular space] → PPi [cytosol] + 2 H+ [cytosol] + AMP [cytosol] + Octanoyl-CoA [cytosol]
   Genes: scaffold00019_19431_17932

54. 3-hydroxyacyl-CoA dehydrogenase (3-oxooctadecanoyl-CoA), EC 1.1.1.35
   NAD + (S)-3-Hydroxyoctadecanoyl-CoA → H+ + NADH + 3-Oxostearoyl-CoA  (cytosol)
   Genes: scaffold00002_26389_27306

55. 3-ketoacyl-CoA thiolase, EC 2.3.1.16
   CoA + 3-Oxostearoyl-CoA → H+ + Acetyl-CoA + Palmitoyl-CoA  (cytosol)
   Genes: scaffold00035_1655_468

56. octanoyl-CoA ligase, EC 6.2.1.3
   ATP + CoA + octanoate → PPi + H+ + AMP + Octanoyl-CoA  (cytosol)
   Genes: scaffold00019_19431_17932

57. fatty-acid--CoA ligase (octadecynoate), EC 6.2.1.3
   ATP + CoA + octadecynoate → PPi + AMP + Octadecynoyl-CoA  (cytosol)
   Genes: scaffold00019_19431_17932

58. acyl-coenzyme A ligase, EC 6.2.1.3
   ATP + CoA + ocdca → PPi + H+ + AMP + strcoa  (cytosol)
   Genes: scaffold00019_19431_17932

59. acyl-coenzyme A ligase, EC 6.2.1.3
   ATP + CoA + ddca → PPi + H+ + AMP + Lauroyl-CoA  (cytosol)
   Genes: scaffold00019_19431_17932

60. fatty-acid--CoA ligase (decanoate), peroxisomal, EC 6.2.1.3
   ATP + CoA + Decanoate → PPi + H+ + AMP + Decanoyl-CoA  (cytosol)
   Genes: scaffold00019_19431_17932

61. fatty-acid--CoA ligase (Iso-C16:1), EC 6.2.1.3
   ATP + CoA + Fatty acid (Iso-C16:1) ⇌ PPi + H+ + AMP + Iso-C16:1 CoA  (cytosol)
   Genes: scaffold00019_19431_17932

62. fatty-acid--CoA ligase (anteiso-C17:1), EC 6.2.1.3
   ATP + CoA + Fatty acid (Anteiso-C17:1) ⇌ PPi + H+ + AMP + Anteiso-C17:1 CoA  (cytosol)
   Genes: scaffold00019_19431_17932

63. fatty-acid--CoA ligase (Iso-C17:1), EC 6.2.1.3
   ATP + CoA + Fatty acid (Iso-C17:1) ⇌ PPi + H+ + AMP + Iso-C17:1 CoA  (cytosol)
   Genes: scaffold00019_19431_17932

64. fatty-acid--CoA ligase (Iso-C14:0), EC 6.2.1.3
   ATP + CoA + fa1 → PPi + AMP + Iso-C14:0 CoA  (cytosol)
   Genes: scaffold00019_19431_17932

65. fatty-acid--CoA ligase (anteiso-C15:0), EC 6.2.1.3
   ATP + CoA + fa4 → PPi + AMP + Anteiso-C15:0 CoA  (cytosol)
   Genes: scaffold00019_19431_17932

66. fatty-acid--CoA ligase (Iso-C15:0), EC 6.2.1.3
   ATP + CoA + fa3 → PPi + AMP + Iso-C15:0 CoA  (cytosol)
   Genes: scaffold00019_19431_17932

67. fatty-acid--CoA ligase (Iso-C16:0), EC 6.2.1.3
   ATP + CoA + fa6 → PPi + AMP + Iso-C16:0 CoA  (cytosol)
   Genes: scaffold00019_19431_17932

68. fatty-acid--CoA ligase (Iso-C17:0), EC 6.2.1.3
   ATP + CoA + fa11 → PPi + AMP + Iso-C17:0 CoA  (cytosol)
   Genes: scaffold00019_19431_17932

69. acyl coa transferase (c18:1(c9)), EC 6.2.1.3
   ATP + CoA + Oleate → PPi + H+ + AMP + cis-octadec-9-enoyl-coa  (cytosol)
   Genes: scaffold00019_19431_17932

70. 3-Hydroxy-2-methylpropanoate:NAD+ oxidoreductase, EC 1.1.1.35
   NAD + (2R)-3-hydroxy-2-methylpropanoate ⇌ H+ + NADH + (2S)-2-methyl-3-oxopropanoate  (cytosol)
   Genes: scaffold00002_26389_27306

Genes: scaffold00035_1655_468, scaffold00019_19431_17932, scaffold00035_1655_498, scaffold00002_26389_27306, scaffold00061_8722_7895

Subsystem: fatty acid salvage